Butanoate metabolism in Lachnospiraceae nov ERR1203972
Subsystem of AGORA2 Lachnospiraceae nov ERR1203972, a genome-scale metabolic model of Lachnospiraceae nov ERR1203972, version 2.01. It holds 4 reactions and 4 genes.
Reactions are grouped by the subsystem they have in other AGORA2 strains.

1. acyl-CoA dehydrogenase (butanoyl-CoA) (ACOAD1), EC 1.3.8.1
   crotonoyl-CoA(4-) + H+ + NADH <=> Butanoyl-CoA + NAD+  (cytoplasm)
   Genes: ERR1203972.contigs.RAST.CDS.1479

2. Phosphate butyryltransferase (EC 2.3.1.19) (PBUTT)
   Butanoyl-CoA + phosphate <=> Butanoyl phosphate + CoA  (cytoplasm)
   Genes: ERR1203972.contigs.RAST.CDS.413

3. Butyrate kinase, reversible (BUTKr), EC 2.7.2.7
   ATP + Butyrate <=> ADP + Butanoyl phosphate  (cytoplasm)
   Genes: ERR1203972.contigs.RAST.CDS.412

4. acetoacetyl-CoA reductase reversible (PHPB2i)
   Acetoacetyl-CoA + H+ + NADPH => (S)-3-hydroxybutanoyl-CoA(4-) + NADP+  (cytoplasm)
   Genes: ERR1203972.contigs.RAST.CDS.1478

Genes: ERR1203972.contigs.RAST.CDS.1479, ERR1203972.contigs.RAST.CDS.412, ERR1203972.contigs.RAST.CDS.413, ERR1203972.contigs.RAST.CDS.1478